Thiamine diphosphate biosynthesis in Achromobacter arsenitoxydans SY8

Class: Cofactor biosynthesis. Proteins placed by automatic annotation (unreviewed entries).

Sub-pathway: thiamine phosphate from 4-amino-2-methyl-5-diphosphomethylpyrimidine and 4-methyl-5-(2-phosphoethyl)-thiazole
Step 1 of 1: thiamine phosphate synthase (EC 2.5.1.3). Genes: thiE (KYC_19009, H0FAJ5)
  4-methyl-5-(2-phosphooxyethyl)-thiazole + 4-amino-2-methyl-5-(diphosphooxymethyl)pyrimidine + H(+) = thiamine phosphate + diphosphate [RHEA:22328]
  2-(2-carboxy-4-methylthiazol-5-yl)ethyl phosphate + 4-amino-2-methyl-5-(diphosphooxymethyl)pyrimidine + 2 H(+) = thiamine phosphate + CO2 + diphosphate [RHEA:47848]
  2-[(2R,5Z)-2-carboxy-4-methylthiazol-5(2H)-ylidene]ethyl phosphate + 4-amino-2-methyl-5-(diphosphooxymethyl)pyrimidine + 2 H(+) = thiamine phosphate + CO2 + diphosphate [RHEA:47844]

Sub-pathway: thiamine diphosphate from thiamine phosphate
Step 1 of 1: thiamine-phosphate kinase (EC 2.7.4.16). Genes: thiL (KYC_15587, H0F8L9)
  thiamine phosphate + ATP = thiamine diphosphate + ADP [RHEA:15913]

Not placed at a step:
Member: phosphomethylpyrimidine synthase (EC 4.1.99.17). Genes: thiC (KYC_23338, H0FD08)
  5-amino-1-(5-phospho-beta-D-ribosyl)imidazole + S-adenosyl-L-methionine = 4-amino-2-methyl-5-(phosphooxymethyl)pyrimidine + CO + 5'-deoxyadenosine + formate + L-methionine + 3 H(+) [RHEA:24840]
Member: thiazole synthase (EC 2.8.1.10). Genes: thiG (KYC_05801, H0F321)
  [ThiS sulfur-carrier protein]-C-terminal-Gly-aminoethanethioate + 2-iminoacetate + 1-deoxy-D-xylulose 5-phosphate = [ThiS sulfur-carrier protein]-C-terminal Gly-Gly + 2-[(2R,5Z)-2-carboxy-4-methylthiazol-5(2H)-ylidene]ethyl phosphate + 2 H2O + H(+) [RHEA:26297]
Member: aminopyrimidine aminohydrolase (EC 3.5.99.2). Genes: KYC_05766 (H0F314)
  4-amino-5-aminomethyl-2-methylpyrimidine + H2O = 4-amino-5-hydroxymethyl-2-methylpyrimidine + NH4(+) [RHEA:31799]
  thiamine + H2O = 5-(2-hydroxyethyl)-4-methylthiazole + 4-amino-5-hydroxymethyl-2-methylpyrimidine + H(+) [RHEA:17509]
Other members. Genes: KYC_05806 (H0F322), KYC_19004 (H0FAJ4)
